A KEGG organism pathway
Organism: Acetobacter pasteurianus IFO 3283-07 (Prokaryotes > Bacteria > Alphaproteobacteria > Acetobacter)
Genes are placed on KEGG's reference pathway by orthology. The organism may not use every step.

Reaction sequence 1 (genes listed for only part of it):
1. L-Glutamate => 4-Aminobutanoate. Reaction R00261. No gene is listed for this step.
2. 4-Aminobutanoate <=> Succinate semialdehyde. 4-Aminobutanoate + 2-Oxoglutarate <=> Succinate semialdehyde + L-Glutamate (R01648, EC 2.6.1.19). Catalysed by 4-aminobutyrate aminotransferase / (S)-3-amino-2-methylpropionate transaminase / 5-aminovalerate transaminase: APA07_25330.
3. Succinate semialdehyde => Succinate. Succinate semialdehyde + NAD+ + H2O <=> Succinate + NADH + H+ (R00713, EC 1.2.1.16). Catalysed by succinate-semialdehyde dehydrogenase / glutarate-semialdehyde dehydrogenase: APA07_00240, APA07_13150, APA07_20540, APA07_22400, APA07_40440. Alternatively: Succinate semialdehyde + NADP+ + H2O <=> Succinate + NADPH + H+ (R00714, EC 1.2.1.16, 1.2.1.79). Catalysed by succinate-semialdehyde dehydrogenase / glutarate-semialdehyde dehydrogenase: APA07_00240, APA07_13150, APA07_20540, APA07_22400, APA07_40440.

Further reactions:
L-Glutamate <=> Ammonia + 2-Oxoglutarate. L-Glutamate + NADP+ + H2O <=> 2-Oxoglutarate + Ammonia + NADPH + H+ (R00248, EC 1.4.1.13). Catalysed by glutamate synthase (NADPH) large chain: APA07_19810; glutamate synthase (NADPH) small chain: APA07_19820.
L-Glutamine + 2-Oxoglutarate => L-Glutamate. 2 L-Glutamate + NADP+ <=> L-Glutamine + 2-Oxoglutarate + NADPH + H+ (R00114, EC 1.4.1.13). Catalysed by glutamate synthase (NADPH) large chain: APA07_19810; glutamate synthase (NADPH) small chain: APA07_19820.
L-Glutamate => L-Glutamine. ATP + L-Glutamate + Ammonia <=> ADP + Orthophosphate + L-Glutamine (R00253, EC 6.3.1.2). Catalysed by glutamine synthetase: APA07_06310.
L-Glutamine => Ammonia + L-Glutamate. L-Glutamine + H2O <=> L-Glutamate + Ammonia (R00256, EC 3.5.1.2, 6.3.5.5). Catalysed by carbamoyl-phosphate synthase large subunit: APA07_09870; carbamoyl-phosphate synthase small subunit: APA07_09880; phosphoribosylformylglycinamidine synthase subunit PurQ / glutaminase: APA07_12030.
L-Glutamine => Carbamoyl phosphate. 2 ATP + L-Glutamine + HCO3- + H2O <=> 2 ADP + Orthophosphate + L-Glutamate + Carbamoyl phosphate (R00575, EC 6.3.5.5). Catalysed by carbamoyl-phosphate synthase large subunit: APA07_09870; carbamoyl-phosphate synthase small subunit: APA07_09880.
L-Glutamine => D-Glucosamine 6-phosphate. L-Glutamine + D-Fructose 6-phosphate <=> L-Glutamate + D-Glucosamine 6-phosphate (R00768, EC 2.6.1.16). Catalysed by glutamine---fructose-6-phosphate transaminase (isomerizing): APA07_16160.
L-Glutamine => 5-Phosphoribosylamine. 5-Phosphoribosylamine + Diphosphate + L-Glutamate <=> L-Glutamine + 5-Phospho-alpha-D-ribose 1-diphosphate + H2O (R01072, EC 2.4.2.14). Catalysed by amidophosphoribosyltransferase: APA07_24520.
(S)-1-Pyrroline-5-carboxylate <=> L-Glutamate. (S)-1-Pyrroline-5-carboxylate + NAD+ + 2 H2O <=> L-Glutamate + NADH + H+ (R00707, EC 1.2.1.88). Catalysed by RHH-type transcriptional regulator, proline utilization regulon repressor / proline dehydrogenase / delta 1-pyrroline-5-carboxylate dehydrogenase: APA07_07050.
(S)-1-Pyrroline-5-carboxylate <=> L-Glutamate. (S)-1-Pyrroline-5-carboxylate + NADP+ + 2 H2O <=> L-Glutamate + NADPH + H+ (R00708, EC 1.2.1.88). Catalysed by RHH-type transcriptional regulator, proline utilization regulon repressor / proline dehydrogenase / delta 1-pyrroline-5-carboxylate dehydrogenase: APA07_07050.
L-Aspartate <=> Oxaloacetate. L-Aspartate + 2-Oxoglutarate <=> Oxaloacetate + L-Glutamate (R00355, EC 2.6.1.1). Catalysed by aspartate aminotransferase: APA07_19530, APA07_19540, APA07_20750.
L-Aspartate => L-Alanine. L-Aspartate <=> L-Alanine + CO2 (R00397, EC 4.1.1.12). Catalysed by aspartate 4-decarboxylase: APA07_04430, APA07_15490.
L-Asparagine => L-Aspartate. L-Asparagine + H2O <=> L-Aspartate + Ammonia (R00485, EC 3.5.1.1). Catalysed by L-asparaginase: APA07_15480.
L-Aspartate <=> L-Asparagine. ATP + L-Aspartate + L-Glutamine + H2O <=> AMP + Diphosphate + L-Asparagine + L-Glutamate (R00578, EC 6.3.5.4). Catalysed by asparagine synthase (glutamine-hydrolysing): APA07_17360.
L-Aspartate => N6-(1,2-Dicarboxyethyl)-AMP. GTP + IMP + L-Aspartate <=> GDP + Orthophosphate + N6-(1,2-Dicarboxyethyl)-AMP (R01135, EC 6.3.4.4). Catalysed by adenylosuccinate synthase: APA07_03160.
N6-(1,2-Dicarboxyethyl)-AMP => Fumarate. N6-(1,2-Dicarboxyethyl)-AMP <=> Fumarate + AMP (R01083, EC 4.3.2.2). Catalysed by adenylosuccinate lyase: APA07_12070.
L-Aspartate => N-Carbamoyl-L-aspartate. Carbamoyl phosphate + L-Aspartate <=> Orthophosphate + N-Carbamoyl-L-aspartate (R01397, EC 2.1.3.2). Catalysed by aspartate carbamoyltransferase catalytic subunit: APA07_07610.
L-Aspartate => N-(L-Arginino)succinate. ATP + L-Citrulline + L-Aspartate <=> AMP + Diphosphate + N-(L-Arginino)succinate (R01954, EC 6.3.4.5). Catalysed by argininosuccinate synthase: APA07_14980.
N-(L-Arginino)succinate => Fumarate. N-(L-Arginino)succinate <=> Fumarate + L-Arginine (R01086, EC 4.3.2.1). Catalysed by argininosuccinate lyase: APA07_08650.

Compounds on the reference map, across all species:
Ammonia; Pyruvate; L-Glutamate; 2-Oxoglutarate; Oxaloacetate; L-Alanine; Succinate; L-Aspartate; L-Glutamine; Fumarate; L-Asparagine; Citrate; Carbamoyl phosphate; Succinate semialdehyde; 4-Aminobutanoate; D-Glucosamine 6-phosphate; D-Aspartate; N-Carbamoyl-L-aspartate; 2-Oxoglutaramate; N-Acetyl-L-aspartate; 2-Oxosuccinamate; 5-Phosphoribosylamine; N-(L-Arginino)succinate; N6-(1,2-Dicarboxyethyl)-AMP; (S)-1-Pyrroline-5-carboxylate; N-Acetylaspartylglutamate; beta-Citryl-L-glutamate; N-Acetylaspartylglutamylglutamate

The pathway described above: Alanine, aspartate and glutamate metabolism - Acetobacter pasteurianus IFO 3283-07
KEGG pathway apu00250
Class: Metabolism > Amino acid metabolism

Related pathways:
Glycolysis / Gluconeogenesis; Citrate cycle (TCA cycle); Arginine biosynthesis; Purine metabolism; Pyrimidine metabolism; Glycine, serine and threonine metabolism; Monobactam biosynthesis; Lysine biosynthesis; Arginine and proline metabolism; Histidine metabolism; beta-Alanine metabolism; Cyanoamino acid metabolism; D-Amino acid metabolism; Glutathione metabolism; Amino sugar and nucleotide sugar metabolism; Pyruvate metabolism; Glyoxylate and dicarboxylate metabolism; Butanoate metabolism; C5-Branched dibasic acid metabolism; Nicotinate and nicotinamide metabolism; Pantothenate and CoA biosynthesis; Porphyrin metabolism; Nitrogen metabolism
